Adenosylcobalamin biosynthesis in Streptomyces finlayi

Class: Cofactor biosynthesis. Proteins placed by automatic annotation (unreviewed entries).

Sub-pathway: cob(II)yrinate a,c-diamide from precorrin-2 (aerobic route)
Step 9 of 10: hydrogenobyrinic acid a,c-diamide synthase (glutamine-hydrolyzing) (EC 6.3.5.9). Genes: cobB (F0344_29080, A0A7G7BRZ7)
  hydrogenobyrinate + 2 L-glutamine + 2 ATP + 2 H2O = hydrogenobyrinate a,c-diamide + 2 L-glutamate + 2 ADP + 2 phosphate + 2 H(+) [RHEA:12544]

Sub-pathway: cob(II)yrinate a,c-diamide from sirohydrochlorin (anaerobic route)
Step 6 of 10: cobalt-precorrin-5B (C(1))-methyltransferase (EC 2.1.1.195). Genes: cbiD (F0344_16770, A0A7G7BL38)
  Co-precorrin-5B + S-adenosyl-L-methionine = Co-precorrin-6A + S-adenosyl-L-homocysteine [RHEA:26285]

Sub-pathway: adenosylcobalamin from cob(II)yrinate a,c-diamide
Step 2 of 7: corrinoid adenosyltransferase (EC 2.5.1.17). Genes: F0344_09890 (A0A7G7BHR9)
  2 cob(II)yrinate a,c diamide + reduced [electron-transfer flavoprotein] + 2 ATP = 2 adenosylcob(III)yrinate a,c-diamide + 2 triphosphate + oxidized [electron-transfer flavoprotein] + 3 H(+) [RHEA:11528]
  2 cob(II)alamin + reduced [electron-transfer flavoprotein] + 2 ATP = 2 adenosylcob(III)alamin + 2 triphosphate + oxidized [electron-transfer flavoprotein] + 3 H(+) [RHEA:28671]
Step 5 of 7: adenosylcobinamide-phosphate guanylyltransferase (EC 2.7.7.62); adenosylcobinamide kinase (EC 2.7.1.156). Genes: F0344_27540 (A0A7G7BR78)
  adenosylcob(III)inamide phosphate + GTP + H(+) = adenosylcob(III)inamide-GDP + diphosphate [RHEA:22712]
  adenosylcob(III)inamide + ATP = adenosylcob(III)inamide phosphate + ADP + H(+) [RHEA:15769]
  adenosylcob(III)inamide + GTP = adenosylcob(III)inamide phosphate + GDP + H(+) [RHEA:15765]
Step 7 of 7: adenosylcobinamide-GDP ribazoletransferase (EC 2.7.8.26). Genes: cobS (F0344_27525, A0A7G7BR75)
  alpha-ribazole 5'-phosphate + adenosylcob(III)inamide-GDP = adenosylcob(III)alamin 5'-phosphate + GMP + H(+) [RHEA:23560]
  alpha-ribazole + adenosylcob(III)inamide-GDP = adenosylcob(III)alamin + GMP + H(+) [RHEA:16049]

Not placed at a step:
Other members. Genes: F0344_16755 (A0A7G7BL35), F0344_16760 (A0A7G7BL36), F0344_16765 (A0A7G7BL37), cobM (F0344_16775, A0A7G7BL39), cbiE (F0344_16780, A0A7G7BL40), cobD (F0344_29100, A0A7G7BS00), cbiE (F0344_30765, A0A7G7BSU3)
